Organism: Bifidobacterium cebidarum. Proteins placed by automatic annotation (unreviewed entries).

Other members. Genes: F7D08_1323 (A0A6I1G8Q7), F7D08_0997 (A0A6I1GES3)

Pathway: phospholipid metabolism (lipid metabolism) in Bifidobacterium cebidarum.
